Pathway: Galactose metabolism - Thermotoga sp. RQ2
KEGG pathway trq00052
Organism: Thermotoga sp. RQ2 (Prokaryotes > Bacteria > Thermotogota > Thermotoga)
The steps and any description are KEGG's general ones. This genome's genes are matched to them by orthology.
Class: Metabolism > Carbohydrate metabolism

Galactose degradation, Leloir pathway, galactose => alpha-D-glucose-1P (module M00632, complete in this genome)
Step 1: D-Galactose <=> alpha-D-Galactose (R10619, EC 5.1.3.3). Catalysed by aldose 1-epimerase: TRQ2_0655.
Step 2: alpha-D-Galactose => alpha-D-Galactose 1-phosphate. ATP + alpha-D-Galactose <=> ADP + alpha-D-Galactose 1-phosphate (R01092, EC 2.7.1.6). Catalysed by galactokinase: TRQ2_1628.
Step 3: alpha-D-Galactose 1-phosphate + UDP-glucose <=> UDP-alpha-D-galactose + D-Glucose 1-phosphate. UDP-glucose + alpha-D-Galactose 1-phosphate <=> D-Glucose 1-phosphate + UDP-alpha-D-galactose (R00955, EC 2.7.7.12). Catalysed by UDPglucose--hexose-1-phosphate uridylyltransferase: TRQ2_0031, TRQ2_1627.
Step 4: UDP-alpha-D-galactose <=> UDP-glucose. UDP-glucose <=> UDP-alpha-D-galactose (R00291, EC 5.1.3.2). Catalysed by UDP-glucose 4-epimerase: TRQ2_0428.

Further reactions
* D-Tagatose 6-phosphate <=> D-Tagatose 1,6-bisphosphate. D-Tagatose 6-phosphate + ATP <=> D-Tagatose 1,6-bisphosphate + ADP (R03236, EC 2.7.1.11). Catalysed by 6-phosphofructokinase 1: TRQ2_0739; ATP-dependent phosphofructokinase / diphosphate-dependent phosphofructokinase: TRQ2_0648.
* D-Tagatose 6-phosphate <=> D-Tagatose 1,6-bisphosphate. CTP + D-Tagatose 6-phosphate <=> CDP + D-Tagatose 1,6-bisphosphate (R03237, EC 2.7.1.11). Catalysed by 6-phosphofructokinase 1: TRQ2_0739.
* D-Tagatose 6-phosphate <=> D-Tagatose 1,6-bisphosphate. UTP + D-Tagatose 6-phosphate <=> UDP + D-Tagatose 1,6-bisphosphate (R03238, EC 2.7.1.11). Catalysed by 6-phosphofructokinase 1: TRQ2_0739.
* D-Tagatose 6-phosphate <=> D-Tagatose 1,6-bisphosphate. ITP + D-Tagatose 6-phosphate <=> IDP + D-Tagatose 1,6-bisphosphate (R03239, EC 2.7.1.11). Catalysed by 6-phosphofructokinase 1: TRQ2_0739.
* D-Galactose <=> D-Tagatose (R13545, EC 5.3.1.4). Catalysed by L-arabinose isomerase: TRQ2_0672.
* Lactose => alpha-D-Glucose + D-Galactose. Lactose + H2O <=> alpha-D-Glucose + D-Galactose (R01678, EC 3.2.1.23). Catalysed by beta-galactosidase: TRQ2_1625.
* alpha-D-Glucose <=> alpha-D-Glucose 6-phosphate. ATP + alpha-D-Glucose <=> ADP + alpha-D-Glucose 6-phosphate (R01786, EC 2.7.1.2). Catalysed by glucokinase: TRQ2_1363.
* Galactan => D-Galactose. Galactan + H2O <=> D-Galactose + Galactan (R01105, EC 3.2.1.23). Catalysed by beta-galactosidase: TRQ2_1625; beta-galactosidase: TRQ2_0621, TRQ2_1623.
* alpha-D-Galactosyl-(1->3)-1D-myo-inositol <=> D-Galactose + myo-Inositol. alpha-D-Galactosyl-(1->3)-1D-myo-inositol + H2O <=> myo-Inositol + D-Galactose (R01194, EC 3.2.1.22). Catalysed by alpha-galactosidase: TRQ2_1626.
* Raffinose => Sucrose. Raffinose + H2O <=> D-Galactose + Sucrose (R01103, EC 3.2.1.22). Catalysed by alpha-galactosidase: TRQ2_1626.
* Sucrose => D-Glucose + D-Fructose. Sucrose + H2O <=> D-Fructose + D-Glucose (R00801, EC 3.2.1.26). Catalysed by beta-fructofuranosidase: TRQ2_1307.
* Raffinose => Melibiose. Raffinose + H2O <=> Melibiose + D-Fructose (R02410, EC 3.2.1.26). Catalysed by beta-fructofuranosidase: TRQ2_1307.
* Melibiose => D-Galactose + D-Glucose. Melibiose + H2O <=> D-Galactose + D-Glucose (R01101, EC 3.2.1.22). Catalysed by alpha-galactosidase: TRQ2_1626.
* Stachyose => D-Galactose + Raffinose. Stachyose + H2O <=> Raffinose + D-Galactose (R03634, EC 3.2.1.22). Catalysed by alpha-galactosidase: TRQ2_1626.
* Stachyose => D-Gal alpha 1->6D-Gal alpha 1->6D-Glucose. Stachyose + H2O <=> D-Gal alpha 1->6D-Gal alpha 1->6D-Glucose + D-Fructose (R03635, EC 3.2.1.26). Catalysed by beta-fructofuranosidase: TRQ2_1307.
* D-Gal alpha 1->6D-Gal alpha 1->6D-Glucose => Melibiose + D-Galactose. D-Gal alpha 1->6D-Gal alpha 1->6D-Glucose + H2O <=> D-Galactose + Melibiose (R05549, EC 3.2.1.22). Catalysed by alpha-galactosidase: TRQ2_1626.
* 3-beta-D-Galactosyl-sn-glycerol <=> Glycerol + D-Galactose. 3-beta-D-Galactosyl-sn-glycerol + H2O <=> D-Galactose + Glycerol (R01104, EC 3.2.1.22). Catalysed by alpha-galactosidase: TRQ2_1626.
* Epimelibiose <=> D-Mannose + D-Galactose. Epimelibiose + H2O <=> D-Mannose + D-Galactose (R01329, EC 3.2.1.22). Catalysed by alpha-galactosidase: TRQ2_1626.
* Melibiitol <=> D-Sorbitol + D-Galactose. Melibiitol + H2O <=> D-Sorbitol + D-Galactose (R02926, EC 3.2.1.22). Catalysed by alpha-galactosidase: TRQ2_1626.

Modules complete in this genome
* Galactose degradation, Leloir pathway, galactose => alpha-D-glucose-1P (M00632)
* UDP-Gal biosynthesis, Gal => UDP-Gal (M00554)
